EMBL GEMs Oceanibaculum pacificum MCCC 1A02656: Cell Envelope Biosynthesis
Organism: Oceanibaculum pacificum MCCC 1A02656
118 reactions and 51 genes.
The model file names no subsystems; reactions are grouped by the subsystem or pathway that their identifiers have in BiGG, VMH, KEGG or MetaCyc, so a group may be only a fragment of its pathway.

reaction | equation | compartment | EC | gene rule | PMID
3-oxoacyl-[acyl-carrier-protein] reductase (n-C4:0) | Acetoacetyl-ACP + H+ + NADPH <=> (3R)-3-Hydroxyacyl-[acyl-carrier protein] + NADP+ | cytosol | 1.1.1.100 | WP_067552678.1 or WP_067553417.1 or WP_067555690.1 or WP_067558042.1 | -
3-hydroxyacyl-[acyl-carrier-protein] dehydratase (n-C4:0) | (3R)-3-Hydroxyacyl-[acyl-carrier protein] => But-2-enoyl-[acyl-carrier protein] + H2O | cytosol | 4.2.1.58 | WP_067551247.1 or WP_067557221.1 | -
Enoyl-[acyl-carrier-protein] reductase (NADH) (n-C4:0) | But-2-enoyl-[acyl-carrier protein] + H+ + NADH => Butyryl-ACP (n-C4:0ACP) + NAD+ | cytosol | 2.3.1.- | WP_067553920.1 or WP_067557603.1 | -
3-oxoacyl-[acyl-carrier-protein] synthase (n-C6:0) | Butyryl-ACP (n-C4:0ACP) + H+ + Malonyl-[acyl-carrier protein] => 3-Oxohexanoyl-[acyl-carrier protein] + Acyl carrier protein + CO2 | cytosol | 2.3.1.86 | WP_067551248.1 or WP_067553414.1 or WP_067554260.1 or WP_084462834.1 | -
3-oxoacyl-[acyl-carrier-protein] reductase (n-C6:0) | 3-Oxohexanoyl-[acyl-carrier protein] + H+ + NADPH <=> (R)-3-Hydroxyhexanoyl-[acyl-carrier protein] + NADP+ | cytosol | 2.3.1.86 | WP_067552678.1 or WP_067553417.1 or WP_067555690.1 or WP_067558042.1 | -
3-hydroxyacyl-[acyl-carrier-protein] dehydratase (n-C6:0) | (R)-3-Hydroxyhexanoyl-[acyl-carrier protein] => H2O + Trans-Hex-2-enoyl-[acyl-carrier protein] | cytosol | 4.2.1.59 | WP_067551247.1 or WP_067557221.1 | -
Enoyl-[acyl-carrier-protein] reductase (NADH) (n-C6:0) | H+ + NADH + Trans-Hex-2-enoyl-[acyl-carrier protein] => Hexanoyl-ACP (n-C6:0ACP) + NAD+ | cytosol | 2.3.1.- | WP_067553920.1 or WP_067557603.1 | -
3-oxoacyl-[acyl-carrier-protein] synthase (n-C8:0) | H+ + Hexanoyl-ACP (n-C6:0ACP) + Malonyl-[acyl-carrier protein] => 3-Oxooctanoyl-[acyl-carrier protein] + Acyl carrier protein + CO2 | cytosol | 2.3.1.86 | WP_067551248.1 or WP_067553414.1 or WP_067554260.1 or WP_084462834.1 | -
3-oxoacyl-[acyl-carrier-protein] reductase (n-C8:0) | 3-Oxooctanoyl-[acyl-carrier protein] + H+ + NADPH <=> (R)-3-Hydroxyoctanoyl-[acyl-carrier protein] + NADP+ | cytosol | 2.3.1.86 | WP_067552678.1 or WP_067553417.1 or WP_067555690.1 or WP_067558042.1 | -
3-hydroxyacyl-[acyl-carrier-protein] dehydratase (n-C8:0) | (R)-3-Hydroxyoctanoyl-[acyl-carrier protein] => H2O + Trans-Oct-2-enoyl-[acyl-carrier protein] | cytosol | 4.2.1.59 | WP_067551247.1 or WP_067557221.1 | -
Enoyl-[acyl-carrier-protein] reductase (NADH) (n-C8:0) | H+ + NADH + Trans-Oct-2-enoyl-[acyl-carrier protein] => NAD+ + Octanoyl-ACP (n-C8:0ACP) | cytosol | 2.3.1.- | WP_067553920.1 or WP_067557603.1 | -
3-oxoacyl-[acyl-carrier-protein] synthase (n-C10:0) | H+ + Malonyl-[acyl-carrier protein] + Octanoyl-ACP (n-C8:0ACP) => 3-Oxodecanoyl-[acyl-carrier protein] + Acyl carrier protein + CO2 | cytosol | 2.3.1.86 | WP_067551248.1 or WP_067553414.1 or WP_067554260.1 or WP_084462834.1 | -
3-oxoacyl-[acyl-carrier-protein] reductase (n-C10:0) | 3-Oxodecanoyl-[acyl-carrier protein] + H+ + NADPH <=> (R)-3-Hydroxydecanoyl-[acyl-carrier protein] + NADP+ | cytosol | 2.3.1.86 | WP_067552678.1 or WP_067553417.1 or WP_067555690.1 or WP_067558042.1 | -
3-hydroxyacyl-[acyl-carrier-protein] dehydratase (n-C10:0) | (R)-3-Hydroxydecanoyl-[acyl-carrier protein] => H2O + Trans-Dec-2-enoyl-[acyl-carrier protein] | cytosol | 4.2.1.59 | WP_067551247.1 or WP_067557221.1 | -
Enoyl-[acyl-carrier-protein] reductase (NADH) (n-C10:0) | H+ + NADH + Trans-Dec-2-enoyl-[acyl-carrier protein] => Decanoyl-ACP (n-C10:0ACP) + NAD+ | cytosol | 2.3.1.- | WP_067553920.1 or WP_067557603.1 | -
3-oxoacyl-[acyl-carrier-protein] synthase (n-C12:0) | Decanoyl-ACP (n-C10:0ACP) + H+ + Malonyl-[acyl-carrier protein] => 3-Oxododecanoyl-[acyl-carrier protein] + Acyl carrier protein + CO2 | cytosol | 2.3.1.86 | WP_067551248.1 or WP_067553414.1 or WP_067554260.1 or WP_084462834.1 | -
3-oxoacyl-[acyl-carrier-protein] reductase (n-C12:0) | 3-Oxododecanoyl-[acyl-carrier protein] + H+ + NADPH <=> (R)-3-Hydroxydodecanoyl-[acyl-carrier protein] + NADP+ | cytosol | 2.3.1.86 | WP_067552678.1 or WP_067553417.1 or WP_067555690.1 or WP_067558042.1 | -
3-hydroxyacyl-[acyl-carrier-protein] dehydratase (n-C12:0) | (R)-3-Hydroxydodecanoyl-[acyl-carrier protein] => H2O + Trans-Dodec-2-enoyl-[acyl-carrier protein] | cytosol | 4.2.1.59 | WP_067551247.1 or WP_067557221.1 | -
Enoyl-[acyl-carrier-protein] reductase (NADH) (n-C12:0) | H+ + NADH + Trans-Dodec-2-enoyl-[acyl-carrier protein] => Dodecanoyl-ACP (n-C12:0ACP) + NAD+ | cytosol | 2.3.1.- | WP_067553920.1 or WP_067557603.1 | -
3-oxoacyl-[acyl-carrier-protein] synthase (n-C14:0) | Dodecanoyl-ACP (n-C12:0ACP) + H+ + Malonyl-[acyl-carrier protein] => 3-Oxotetradecanoyl-[acyl-carrier protein] + Acyl carrier protein + CO2 | cytosol | 2.3.1.86 | WP_067551248.1 or WP_067553414.1 or WP_067554260.1 or WP_084462834.1 | -
3-oxoacyl-[acyl-carrier-protein] reductase (n-C14:0) | 3-Oxotetradecanoyl-[acyl-carrier protein] + H+ + NADPH <=> (R)-3-Hydroxytetradecanoyl-[acyl-carrier protein] + NADP+ | cytosol | 2.3.1.86 | WP_067552678.1 or WP_067553417.1 or WP_067555690.1 or WP_067558042.1 | -
3-hydroxyacyl-[acyl-carrier-protein] dehydratase (n-C14:0) | (R)-3-Hydroxytetradecanoyl-[acyl-carrier protein] => H2O + Trans-Tetradec-2-enoyl-[acyl-carrier protein] | cytosol | 4.2.1.59 | WP_067551247.1 or WP_067557221.1 | -
Enoyl-[acyl-carrier-protein] reductase (NADH) (n-C14:0) | H+ + NADH + Trans-Tetradec-2-enoyl-[acyl-carrier protein] => Myristoyl-ACP (n-C14:0ACP) + NAD+ | cytosol | 2.3.1.- | WP_067553920.1 or WP_067557603.1 | -
3-oxoacyl-[acyl-carrier-protein] synthase (n-C16:0) | H+ + Malonyl-[acyl-carrier protein] + Myristoyl-ACP (n-C14:0ACP) => 3-Oxohexadecanoyl-[acyl-carrier protein] + Acyl carrier protein + CO2 | cytosol | 2.3.1.86 | WP_067551248.1 or WP_067553414.1 or WP_067554260.1 or WP_084462834.1 | -
3-oxoacyl-[acyl-carrier-protein] reductase (n-C16:0) | 3-Oxohexadecanoyl-[acyl-carrier protein] + H+ + NADPH <=> R-3-hydroxypalmitoyl-[acyl-carrier protein] + NADP+ | cytosol | 2.3.1.86 | WP_067552678.1 or WP_067553417.1 or WP_067555690.1 or WP_067558042.1 | -
3-hydroxyacyl-[acyl-carrier-protein] dehydratase (n-C16:0) | R-3-hydroxypalmitoyl-[acyl-carrier protein] => H2O + Trans-Hexadec-2-enoyl-[acyl-carrier protein] | cytosol | 4.2.1.59 | WP_067551247.1 or WP_067557221.1 | -
Enoyl-[acyl-carrier-protein] reductase (NADH) (n-C16:0) | H+ + NADH + Trans-Hexadec-2-enoyl-[acyl-carrier protein] => NAD+ + Palmitoyl-ACP (n-C16:0ACP) | cytosol | 1.3.1.9 | WP_067553920.1 or WP_067557603.1 | -
3-oxoacyl-[acyl-carrier-protein] synthase (n-C18:0) | H+ + Malonyl-[acyl-carrier protein] + Palmitoyl-ACP (n-C16:0ACP) => 3-Oxooctadecanoyl-[acyl-carrier protein] + Acyl carrier protein + CO2 | cytosol | 2.3.1.41 | WP_067551248.1 or WP_067553414.1 or WP_067554260.1 or WP_084462834.1 | -
3-oxoacyl-[acyl-carrier-protein] reductase (n-C18:0) | 3-Oxooctadecanoyl-[acyl-carrier protein] + H+ + NADPH <=> (R)-3-Hydroxyoctadecanoyl-[acyl-carrier protein] + NADP+ | cytosol | 1.1.1.100 | WP_067552678.1 or WP_067553417.1 or WP_067555690.1 or WP_067558042.1 | -
3-hydroxyacyl-[acyl-carrier-protein] dehydratase (n-C18:0) | (R)-3-Hydroxyoctadecanoyl-[acyl-carrier protein] => H2O + Trans-octadec-2-enoyl-[acyl-carrier protein] | cytosol | 4.2.1.61 | WP_067551247.1 or WP_067557221.1 | -
Enoyl-[acyl-carrier-protein] reductase (NADH) (n-C18:0) | H+ + NADH + Trans-octadec-2-enoyl-[acyl-carrier protein] => NAD+ + Octadecanoyl-ACP (n-C18:0ACP) | cytosol | 1.3.1.9 | WP_067553920.1 or WP_067557603.1 | -
Enoyl-[acyl-carrier-protein] reductase (NADPH) (n-C18:0) | H+ + NADPH + Trans-octadec-2-enoyl-[acyl-carrier protein] => NADP+ + Octadecanoyl-ACP (n-C18:0ACP) | cytosol | 1.3.1.10 | WP_067553920.1 or WP_084462377.1 | -
Acyl-[acyl-carrier-protein] synthetase (n-C14:0) | Acyl carrier protein + ATP + Tetradecanoate (n-C14:0) => AMP + Myristoyl-ACP (n-C14:0ACP) + Diphosphate | cytosol | 6.2.1.20 | WP_084462635.1 or WP_084462804.1 | -
Acyl-[acyl-carrier-protein] synthetase  (n-C14:1) | Acyl carrier protein + ATP + Tetradecenoate (n-C14:1) => AMP + Diphosphate + Cis-tetradec-7-enoyl-[acyl-carrier protein] (n-C14:1) | cytosol | 6.2.1.20 | WP_084462635.1 or WP_084462804.1 | -
3-oxoacyl-[acyl-carrier-protein] synthase (n-C16:1) | H+ + Malonyl-[acyl-carrier protein] + Cis-tetradec-7-enoyl-[acyl-carrier protein] (n-C14:1) => 3-oxo-cis-palm-9-eoyl-[acyl-carrier protein] + Acyl carrier protein + CO2 | cytosol | 2.3.1.41 | WP_067551248.1 or WP_067553414.1 or WP_067554260.1 or WP_084462834.1 | -
3-oxoacyl-[acyl-carrier-protein] reductase (n-C16:1) | 3-oxo-cis-palm-9-eoyl-[acyl-carrier protein] + H+ + NADPH => (R)-3-hydroxy-cis-palm-9-eoyl-[acyl-carrier protein] + NADP+ | cytosol | 1.1.1.100 | WP_067552678.1 or WP_067553417.1 or WP_067555690.1 or WP_067558042.1 | -
3-hydroxyacyl-[acyl-carrier-protein] dehydratase (n-C16:1) | (R)-3-hydroxy-cis-palm-9-eoyl-[acyl-carrier protein] => H2O + Trans-3-cis-9-palmitoleoyl-[acyl-carrier protein] | cytosol | 4.2.1.61 | WP_067551247.1 or WP_067557221.1 | -
Enoyl-[acyl-carrier-protein] reductase (NADH) (n-C16:1) | H+ + NADH + Trans-3-cis-9-palmitoleoyl-[acyl-carrier protein] => Cis-hexadec-9-enoyl-[acyl-carrier protein] (n-C16:1) + NAD+ | cytosol | 1.3.1.9 | WP_067553920.1 or WP_067557603.1 | -
3-oxoacyl-[acyl-carrier-protein] synthase (n-C18:1) | H+ + Cis-hexadec-9-enoyl-[acyl-carrier protein] (n-C16:1) + Malonyl-[acyl-carrier protein] => 3-oxo-cis-vacc-11-enoyl-[acyl-carrier protein] + Acyl carrier protein + CO2 | cytosol | 2.3.1.179 | WP_067551248.1 or WP_067553414.1 or WP_067554260.1 or WP_084462834.1 | -
3-oxoacyl-[acyl-carrier-protein] reductase (n-C18:1) | 3-oxo-cis-vacc-11-enoyl-[acyl-carrier protein] + H+ + NADPH => (R)-3-hydroxy-cis-vacc-11-enoyl-[acyl-carrier protein] + NADP+ | cytosol | 1.1.1.100 | WP_067552678.1 or WP_067553417.1 or WP_067555690.1 or WP_067558042.1 | -
3-hydroxyacyl-[acyl-carrier-protein] dehydratase (n-C18:1) | (R)-3-hydroxy-cis-vacc-11-enoyl-[acyl-carrier protein] => H2O + Trans-3-cis-11-vacceoyl-[acyl-carrier protein] | cytosol | 4.2.1.61 | WP_067551247.1 or WP_067557221.1 | -
Enoyl-[acyl-carrier-protein] reductase (NADH) (n-C18:1) | H+ + NADH + Trans-3-cis-11-vacceoyl-[acyl-carrier protein] => NAD+ + Cis-octadec-11-enoyl-[acyl-carrier protein] (n-C18:1) | cytosol | 1.3.1.9 | WP_067553920.1 or WP_067557603.1 | -
Enoyl-[acyl-carrier-protein] reductase (NADPH) (n-C18:1) | H+ + NADPH + Trans-3-cis-11-vacceoyl-[acyl-carrier protein] => NADP+ + Cis-octadec-11-enoyl-[acyl-carrier protein] (n-C18:1) | cytosol | 1.3.1.10 | WP_067553920.1 or WP_084462377.1 | -
Acyl-[acyl-carrier-protein] synthetase  (n-C16:0) | Acyl carrier protein + ATP + Hexadecanoate (n-C16:0) => AMP + Palmitoyl-ACP (n-C16:0ACP) + Diphosphate | cytosol | 6.2.1.20 | WP_084462635.1 or WP_084462804.1 | -
Acyl-[acyl-carrier-protein] synthetase  (n-C16:1) | Acyl carrier protein + ATP + Hexadecenoate (n-C16:1) => AMP + Cis-hexadec-9-enoyl-[acyl-carrier protein] (n-C16:1) + Diphosphate | cytosol | - | WP_084462635.1 or WP_084462804.1 | -
Acyl-[acyl-carrier-protein] synthetase  (n-C18:1) | Acyl carrier protein + ATP + Octadecenoate (n-C18:1) => AMP + Cis-octadec-11-enoyl-[acyl-carrier protein] (n-C18:1) + Diphosphate | cytosol | - | WP_084462635.1 or WP_084462804.1 | -
Acyl-[acyl-carrier-protein] synthetase  (n-C18:0) | Acyl carrier protein + ATP + Octadecanoate (n-C18:0) => AMP + Octadecanoyl-ACP (n-C18:0ACP) + Diphosphate | cytosol | 6.2.1.20 | WP_084462635.1 or WP_084462804.1 | -
Acyl-[acyl-carrier-protein] synthetase  (n-C12:0) | Acyl carrier protein + ATP + Dodecanoate (n-C12:0) => AMP + Dodecanoyl-ACP (n-C12:0ACP) + Diphosphate | cytosol | 6.2.1. | WP_084462635.1 or WP_084462804.1 | -
Acyl-[acyl-carrier-protein] synthetase  (n-C10:0) | Acyl carrier protein + ATP + Decanoate (n-C10:0) => AMP + Decanoyl-ACP (n-C10:0ACP) + Diphosphate | cytosol | 6.2.1.20 | WP_084462635.1 or WP_084462804.1 | -
Acyl-[acyl-carrier-protein] synthetase  (n-C8:0) | Acyl carrier protein + ATP + Octanoate (n-C8:0) => AMP + Octanoyl-ACP (n-C8:0ACP) + Diphosphate | cytosol | 6.2.1. | WP_084462635.1 or WP_084462804.1 | -
Enoyl-[acyl-carrier-protein] reductase (NADPH) (n-C16:1) | H+ + NADPH + Trans-3-cis-9-palmitoleoyl-[acyl-carrier protein] => Cis-hexadec-9-enoyl-[acyl-carrier protein] (n-C16:1) + NADP+ | cytosol | 1.3.1.10 | WP_067553920.1 or WP_084462377.1 | -
Enoyl-[acyl-carrier-protein] reductase (NADPH) (n-C16:0) | H+ + NADPH + Trans-Hexadec-2-enoyl-[acyl-carrier protein] => NADP+ + Palmitoyl-ACP (n-C16:0ACP) | cytosol | 1.3.1.10 | WP_067553920.1 or WP_084462377.1 | -
Enoyl-[acyl-carrier-protein] reductase (NADPH) (n-C14:0) | H+ + NADPH + Trans-Tetradec-2-enoyl-[acyl-carrier protein] => Myristoyl-ACP (n-C14:0ACP) + NADP+ | cytosol | 2.3.1.86 | WP_067553920.1 or WP_084462377.1 | -
Enoyl-[acyl-carrier-protein] reductase (NADPH) (n-C12:0) | H+ + NADPH + Trans-Dodec-2-enoyl-[acyl-carrier protein] => Dodecanoyl-ACP (n-C12:0ACP) + NADP+ | cytosol | 2.3.1.86 | WP_067553920.1 or WP_084462377.1 | -
Enoyl-[acyl-carrier-protein] reductase (NADPH) (n-C10:0) | H+ + NADPH + Trans-Dec-2-enoyl-[acyl-carrier protein] => Decanoyl-ACP (n-C10:0ACP) + NADP+ | cytosol | 2.3.1.86 | WP_067553920.1 or WP_084462377.1 | -
Trans-2-decenoyl-ACP isomerase | Trans-Dec-2-enoyl-[acyl-carrier protein] <=> Cis-dec-3-enoyl-[acyl-carrier protein] (n-C10:1) | cytosol | - | WP_067551247.1 or WP_067557221.1 | -
3-oxoacyl-[acyl-carrier-protein] synthase (n-C12:1) | Cis-dec-3-enoyl-[acyl-carrier protein] (n-C10:1) + H+ + Malonyl-[acyl-carrier protein] => 3-oxo-cis-dodec-5-enoyl-[acyl-carrier protein] + Acyl carrier protein + CO2 | cytosol | 2.3.1.41 | WP_067551248.1 or WP_067553414.1 or WP_067554260.1 or WP_084462834.1 | -
3-oxoacyl-[acyl-carrier-protein] reductase (n-C12:1) | 3-oxo-cis-dodec-5-enoyl-[acyl-carrier protein] + H+ + NADPH => (R)-3-hydroxy-cis-dodec-5-enoyl-[acyl-carrier protein] + NADP+ | cytosol | 1.1.1.100 | WP_067552678.1 or WP_067553417.1 or WP_067555690.1 or WP_067558042.1 | -
3-hydroxyacyl-[acyl-carrier-protein] dehydratase (n-C12:1) | (R)-3-hydroxy-cis-dodec-5-enoyl-[acyl-carrier protein] => H2O + Trans-3-cis-5-dodecenoyl-[acyl-carrier protein] | cytosol | 4.2.1.61 | WP_067551247.1 or WP_067557221.1 | -
Enoyl-[acyl-carrier-protein] reductase (NADH) (n-C12:1) | H+ + NADH + Trans-3-cis-5-dodecenoyl-[acyl-carrier protein] => Cis-dodec-5-enoyl-[acyl-carrier protein] (n-C12:1) + NAD+ | cytosol | 1.3.1.9 | WP_067553920.1 or WP_067557603.1 | -
3-oxoacyl-[acyl-carrier-protein] synthase (n-C14:1) | Cis-dodec-5-enoyl-[acyl-carrier protein] (n-C12:1) + H+ + Malonyl-[acyl-carrier protein] => 3-oxo-cis-myristol-7-eoyl-[acyl-carrier protein] + Acyl carrier protein + CO2 | cytosol | 2.3.1.41 | WP_067551248.1 or WP_067553414.1 or WP_067554260.1 or WP_084462834.1 | -
3-oxoacyl-[acyl-carrier-protein] reductase (n-C14:1) | 3-oxo-cis-myristol-7-eoyl-[acyl-carrier protein] + H+ + NADPH => (R)-3-hydroxy-cis-myristol-7-eoyl-[acyl-carrier protein] + NADP+ | cytosol | 1.1.1.100 | WP_067552678.1 or WP_067553417.1 or WP_067555690.1 or WP_067558042.1 | -
3-hydroxyacyl-[acyl-carrier-protein] dehydratase (n-C14:1) | (R)-3-hydroxy-cis-myristol-7-eoyl-[acyl-carrier protein] => H2O + Trans-3-cis-7-myristoleoyl-[acyl-carrier protein] | cytosol | 4.2.1.61 | WP_067551247.1 or WP_067557221.1 | -
Enoyl-[acyl-carrier-protein] reductase (NADH) (n-C14:1) | H+ + NADH + Trans-3-cis-7-myristoleoyl-[acyl-carrier protein] => NAD+ + Cis-tetradec-7-enoyl-[acyl-carrier protein] (n-C14:1) | cytosol | 1.3.1.9 | WP_067553920.1 or WP_067557603.1 | -
Enoyl-[acyl-carrier-protein] reductase (NADPH) (n-C14:1) | H+ + NADPH + Trans-3-cis-7-myristoleoyl-[acyl-carrier protein] => NADP+ + Cis-tetradec-7-enoyl-[acyl-carrier protein] (n-C14:1) | cytosol | 1.3.1.10 | WP_067553920.1 or WP_084462377.1 | -
Enoyl-[acyl-carrier-protein] reductase (NADPH) (n-C12:1) | H+ + NADPH + Trans-3-cis-5-dodecenoyl-[acyl-carrier protein] => Cis-dodec-5-enoyl-[acyl-carrier protein] (n-C12:1) + NADP+ | cytosol | 1.3.1.10 | WP_067553920.1 or WP_084462377.1 | -
Enoyl-[acyl-carrier-protein] reductase (NADPH) (n-C8:0) | H+ + NADPH + Trans-Oct-2-enoyl-[acyl-carrier protein] => NADP+ + Octanoyl-ACP (n-C8:0ACP) | cytosol | 2.3.1.86 | WP_067553920.1 or WP_084462377.1 | -
Enoyl-[acyl-carrier-protein] reductase (NADPH) (n-C6:0) | H+ + NADPH + Trans-Hex-2-enoyl-[acyl-carrier protein] => Hexanoyl-ACP (n-C6:0ACP) + NADP+ | cytosol | 2.3.1.86 | WP_067553920.1 or WP_084462377.1 | -
Enoyl-[acyl-carrier-protein] reductase (NADPH) (n-C4:0) | But-2-enoyl-[acyl-carrier protein] + H+ + NADPH => Butyryl-ACP (n-C4:0ACP) + NADP+ | cytosol | 2.3.1.86 | WP_067553920.1 or WP_084462377.1 | -
D-alanine-D-alanine ligase (reversible) | 2 D-Alanine + ATP <=> ADP + D-Alanyl-D-alanine + H+ + Phosphate | cytosol | 6.3.2.4 | WP_067557293.1 | -
UDP-N-acetylmuramoyl-L-alanyl-D-glutamyl-meso-2,6-diaminopimeloyl-D-alanyl-D-alanine synthetase | D-Alanyl-D-alanine + ATP + UDP-N-acetylmuramoyl-L-alanyl-D-gamma-glutamyl-meso-2,6-diaminopimelate => ADP + H+ + Phosphate + UDP-N-acetylmuramoyl-L-alanyl-D-glutamyl-meso-2,6-diaminopimeloyl-D-alanyl-D-alanine | cytosol | 6.3.2.10 | WP_067557275.1 | -
Phospho-N-acetylmuramoyl-pentapeptide-transferase (meso-2,6-diaminopimelate) | Undecaprenyl phosphate + UDP-N-acetylmuramoyl-L-alanyl-D-glutamyl-meso-2,6-diaminopimeloyl-D-alanyl-D-alanine => Undecaprenyl-diphospho-N-acetylmuramoyl-L-alanyl-D-glutamyl-meso-2,6-diaminopimeloyl-D-alanyl-D-alanine + UMP | cytosol | 2.7.8.13 | WP_067557278.1 | -
UDP-N-acetylglucosamine-N-acetylmuramyl-(pentapeptide)pyrophosphoryl-undecaprenol N-acetylglucosamine transferase | UDP-N-acetyl-D-glucosamine + Undecaprenyl-diphospho-N-acetylmuramoyl-L-alanyl-D-glutamyl-meso-2,6-diaminopimeloyl-D-alanyl-D-alanine => H+ + Undecaprenyl-diphospho-N-acetylmuramoyl-(N-acetylglucosamine)-L-ala-D-glu-meso-2,6-diaminopimeloyl-D-ala-D-ala + UDP | cytosol | 2.4.1.227 | WP_067557286.1 | -
Fatty-acid-CoA ligase (decanoate transport via vectoral Co-A coupling) | ATP [cytosol] + CoA [cytosol] + Decanoate (n-C10:0) [periplasm] + H+ [periplasm] => AMP [cytosol] + Decanoyl-CoA (n-C10:0CoA) [cytosol] + H+ [cytosol] + Diphosphate [cytosol] | several | - | WP_067554106.1 or WP_067557024.1 or WP_067558087.1 or WP_067558654.1 or WP_084462804.1 | -
Fatty-acid-CoA thioesterase (decanoate) | Decanoyl-CoA (n-C10:0CoA) + H2O => CoA + Decanoate (n-C10:0) + H+ | cytosol | 3.1.2.2 | - | -
Fatty-acid-CoA ligase (dodecanoate transport via vectoral Co-A coupling) | ATP [cytosol] + CoA [cytosol] + Dodecanoate (n-C12:0) [periplasm] + H+ [periplasm] => AMP [cytosol] + Dodecanoyl-CoA (n-C12:0CoA) [cytosol] + H+ [cytosol] + Diphosphate [cytosol] | several | - | WP_067554106.1 or WP_067557024.1 or WP_067558087.1 or WP_067558654.1 or WP_084462804.1 | -
Fatty-acid-CoA ligase (tetradecanoate transport via vectoral Co-A coupling) | ATP [cytosol] + CoA [cytosol] + H+ [periplasm] + Tetradecanoate (n-C14:0) [periplasm] => AMP [cytosol] + H+ [cytosol] + Diphosphate [cytosol] + Tetradecanoyl-CoA (n-C14:0CoA) [cytosol] | several | - | WP_067554106.1 or WP_067557024.1 or WP_067558087.1 or WP_067558654.1 or WP_084462804.1 | -
Fatty-acid-CoA thioesterase (tetradecanoate) | H2O + Tetradecanoyl-CoA (n-C14:0CoA) => CoA + H+ + Tetradecanoate (n-C14:0) | cytosol | 3.1.2.2 | WP_067558718.1 | -
Fatty-acid-CoA ligase (tetradecenoate transport via vectoral Co-A coupling) | ATP [cytosol] + CoA [cytosol] + H+ [periplasm] + Tetradecenoate (n-C14:1) [periplasm] => AMP [cytosol] + H+ [cytosol] + Diphosphate [cytosol] + Tetradecenoyl-CoA (n-C14:1CoA) [cytosol] | several | - | WP_067554106.1 or WP_067557024.1 or WP_067558087.1 or WP_084462804.1 | -
Fatty-acid-CoA ligase (hexadecanoate transport via vectoral Co-A coupling) | ATP [cytosol] + CoA [cytosol] + H+ [periplasm] + Hexadecanoate (n-C16:0) [periplasm] => AMP [cytosol] + H+ [cytosol] + Palmitoyl-CoA (n-C16:0CoA) [cytosol] + Diphosphate [cytosol] | several | - | WP_067554106.1 or WP_067557024.1 or WP_067558087.1 or WP_067558654.1 or WP_084462804.1 | -
Fatty-acid-CoA thioesterase (hexadecanoate) | H2O + Palmitoyl-CoA (n-C16:0CoA) => CoA + H+ + Hexadecanoate (n-C16:0) | cytosol | 3.1.2.22 | WP_067558718.1 | -
Fatty-acid-CoA ligase (hexadecenoate transport via vectoral Co-A coupling) | ATP [cytosol] + CoA [cytosol] + H+ [periplasm] + Hexadecenoate (n-C16:1) [periplasm] => AMP [cytosol] + H+ [cytosol] + Hexadecenoyl-CoA (n-C16:1CoA) [cytosol] + Diphosphate [cytosol] | several | - | WP_067554106.1 or WP_067557024.1 or WP_067558087.1 or WP_084462804.1 | -
Fatty-acid-CoA thioesterase (hexadecenoate) | H2O + Hexadecenoyl-CoA (n-C16:1CoA) => CoA + H+ + Hexadecenoate (n-C16:1) | cytosol | - | WP_067558718.1 | -
Fatty-acid-CoA ligase (octadecanoate transport via vectoral Co-A coupling) | ATP [cytosol] + CoA [cytosol] + H+ [periplasm] + Octadecanoate (n-C18:0) [periplasm] => AMP [cytosol] + H+ [cytosol] + Diphosphate [cytosol] + Stearoyl-CoA (n-C18:0CoA) [cytosol] | several | - | WP_067554106.1 or WP_067557024.1 or WP_067558087.1 or WP_084462804.1 | -
Fatty-acid-CoA ligase (octadecenoate transport via vectoral Co-A coupling) | ATP [cytosol] + CoA [cytosol] + H+ [periplasm] + Octadecenoate (n-C18:1) [periplasm] => AMP [cytosol] + H+ [cytosol] + Octadecenoyl-CoA (n-C18:1CoA) [cytosol] + Diphosphate [cytosol] | several | - | WP_067554106.1 or WP_067557024.1 or WP_067558087.1 or WP_084462804.1 | -
Fatty-acid-CoA ligase (hexanoate transport via vectoral Co-A coupling) | ATP [cytosol] + CoA [cytosol] + H+ [periplasm] + Hexanoate (n-C6:0) [periplasm] => AMP [cytosol] + H+ [cytosol] + Hexanoyl-CoA (n-C6:0CoA) [cytosol] + Diphosphate [cytosol] | several | - | WP_067554106.1 or WP_067557024.1 or WP_067558087.1 or WP_067558654.1 or WP_084462804.1 | -
Fatty-acid-CoA ligase (octanoate transport via vectoral Co-A coupling) | ATP [cytosol] + CoA [cytosol] + H+ [periplasm] + Octanoate (n-C8:0) [periplasm] => AMP [cytosol] + H+ [cytosol] + Octanoyl-CoA (n-C8:0CoA) [cytosol] + Diphosphate [cytosol] | several | - | WP_067554106.1 or WP_067557024.1 or WP_067558087.1 or WP_067558654.1 or WP_084462804.1 | -
Fatty-acid-CoA thioesterase (octanoate) | H2O + Octanoyl-CoA (n-C8:0CoA) => CoA + H+ + Octanoate (n-C8:0) | cytosol | - | - | -
Glucosamine-1-phosphate N-acetyltransferase | Acetyl-CoA + D-Glucosamine 1-phosphate => N-Acetyl-D-glucosamine 1-phosphate + CoA + H+ | cytosol | 2.3.1.157 | WP_067552948.1 or WP_067554612.1 | -
UDP-N-acetylglucosamine diphosphorylase | N-Acetyl-D-glucosamine 1-phosphate + H+ + UTP => Diphosphate + UDP-N-acetyl-D-glucosamine | cytosol | 2.7.7.23 | WP_067552948.1 or WP_067554612.1 | -
UDP-N-acetylglucosamine 1-carboxyvinyltransferase | Phosphoenolpyruvate + UDP-N-acetyl-D-glucosamine => Phosphate + UDP-N-acetyl-3-O-(1-carboxyvinyl)-D-glucosamine | cytosol | 2.5.1.7 | WP_067552393.1 | -
UDP-N-acetylenolpyruvoylglucosamine reductase | H+ + NADPH + UDP-N-acetyl-3-O-(1-carboxyvinyl)-D-glucosamine => NADP+ + UDP-N-acetylmuramate | cytosol | 1.3.1.98 | WP_067557292.1 | -
UDP-N-acetylmuramoyl-L-alanine synthetase | L-Alanine + ATP + UDP-N-acetylmuramate => ADP + H+ + Phosphate + UDP-N-acetylmuramoyl-L-alanine | cytosol | 6.3.2.8 | WP_067557289.1 | -
UDP-N-acetylmuramoyl-L-alanyl-D-glutamate synthetase | ATP + D-Glutamate + UDP-N-acetylmuramoyl-L-alanine => ADP + H+ + Phosphate + UDP-N-acetylmuramoyl-L-alanyl-D-glutamate | cytosol | 6.3.2.9 | WP_067557281.1 | -
UDP-N-acetylmuramoyl-L-alanyl-D-glutamyl-meso-2,6-diaminopimelate synthetase | Meso-2,6-Diaminoheptanedioate + ATP + UDP-N-acetylmuramoyl-L-alanyl-D-glutamate => ADP + H+ + Phosphate + UDP-N-acetylmuramoyl-L-alanyl-D-gamma-glutamyl-meso-2,6-diaminopimelate | cytosol | 6.3.2.13 | WP_084462771.1 | -
Alpha-D-glucose cytidylyltransferase | CTP + D-Glucose 1-phosphate + H+ <=> Diphosphate + CDP-glucose | cytosol | 2.7.7.33 | WP_067552956.1 | -
CDP glucose 4 6 dehydratase | CDP-glucose => H2O + CDP-4-dehydro-6-deoxy-D-glucose | cytosol | 4.2.1.45 | - | -
CDP 4 dehydro 6 deoxyglucose reductase | H+ + NADH + CDP-4-dehydro-6-deoxy-D-glucose => H2O + NAD+ + CDP-4-dehydro-3-6-dideoxy-D-glucose | cytosol | - | - | -
CDP abequose synthase | H+ + NADH + CDP-4-dehydro-3-6-dideoxy-D-glucose => NAD+ + CDP-abequose | cytosol | - | - | -
Glucose-1-phosphate thymidylyltransferase | DTTP + D-Glucose 1-phosphate + H+ => DTDPglucose + Diphosphate | cytosol | 2.7.7.24 | WP_067551869.1 or WP_067552956.1 or WP_084462565.1 | -
DTDPglucose 4,6-dehydratase | DTDPglucose => DTDP-4-dehydro-6-deoxy-D-glucose + H2O | cytosol | 4.2.1.46 | WP_067551848.1 or WP_067552936.1 or WP_067552997.1 or WP_084462891.1 | -
DTDP-4-dehydrorhamnose 3,5-epimerase | DTDP-4-dehydro-6-deoxy-D-glucose => DTDP-4-dehydro-6-deoxy-L-mannose | cytosol | 5.1.3.13 | WP_067551844.1 or WP_067552950.1 | -
DTDP-4-dehydrorhamnose reductase | DTDP-4-dehydro-6-deoxy-L-mannose + H+ + NADPH => DTDP-L-rhamnose + NADP+ | cytosol | 1.1.1.133 | WP_067551852.1 | -
UTP-glucose-1-phosphate uridylyltransferase (irreversible) | D-Glucose 1-phosphate + H+ + UTP => Diphosphate + UDPglucose | cytosol | 2.7.7.9 | WP_067552613.1 or WP_067558405.1 | -
UDPglucose 6-dehydrogenase | H2O + 2 NAD+ + UDPglucose => 3 H+ + 2 NADH + UDP-D-glucuronate | cytosol | 1.1.1.22 | WP_067558402.1 | -
Glutamine-fructose-6-phosphate transaminase | D-Fructose 6-phosphate + L-Glutamine => D-Glucosamine 6-phosphate + L-Glutamate | cytosol | 2.6.1.16 | WP_067557458.1 | -
Phosphoglucosamine mutase | D-Glucosamine 1-phosphate <=> D-Glucosamine 6-phosphate | cytosol | 5.4.2.10 | WP_067558240.1 | -
Murein D,D-carboxypeptidase (murein5px4p) (periplasm) | H2O + Two disacharide linked murein units, pentapeptide crosslinked tetrapeptide (A2pm->D-ala) (middle of chain) => D-Alanine + Two disacharide linked murein units, tetrapeptide corsslinked tetrapeptide (A2pm->D-ala) (middle of chain) | extracellular space | 3.4.16.4 | WP_084462827.1 | -
Murein D,D-carboxypeptidase (murein5px4px4p) (periplasm) | H2O + Three disacharide linked murein units (pentapeptide crosslinked tetrapeptide (A2pm->D-ala) tetrapeptide corsslinked tetrapeptide (A2pm->D-ala)) (middle of chain) => D-Alanine + Three disacharide linked murein units (tetrapeptide crosslinked tetrapeptide (A2pm->D-ala) & tetrapeptide corsslinked tetrapeptide (A2pm->D-ala)) (middle of chain) | extracellular space | 3.4.16.4 | WP_084462827.1 | -
Murein D,D-carboxypeptidase (murein5p5p) (periplasm) | H2O + Two linked disacharide pentapeptide murein units (uncrosslinked, middle of chain) => D-Alanine + Two linked disacharide pentapeptide and tetrapeptide murein units (uncrosslinked, middle of chain) | extracellular space | 3.4.16.4 | WP_084462827.1 | -
Murein D,D-carboxypeptidase (murein5p4p) (periplasm) | H2O + Two linked disacharide pentapeptide and tetrapeptide murein units (uncrosslinked, middle of chain) => D-Alanine + Two linked disacharide tetrapeptide murein units (uncrosslinked, middle of chain) | extracellular space | 3.4.16.4 | WP_084462827.1 | -
Murein D,D-carboxypeptidase (murein5p3p) (periplasm) | H2O + Two linked disacharide pentapeptide and tripeptide murein units (uncrosslinked, middle of chain) => D-Alanine + Two linked disacharide tetrapeptide and tripeptide murein units (uncrosslinked, middle of chain) | extracellular space | 3.4.16.4 | WP_084462827.1 | -
Myo-inositol 1-phosphatase | H2O + 1D-myo-Inositol 1-phosphate => Myo-Inositol + Phosphate | cytosol | 3.1.3.25 | WP_067554160.1 or WP_067555903.1 | -
O-antigen Acetyl-Transferase | Acetyl-CoA + Undecaprenyl diphosphate galactose-rhamnose-mannose-abequose => CoA + Undecaprenyl diphosphate galactose-rhamnose-mannose-abequose-acetyl | cytosol | - | - | -
Undecaprenyl-diphosphatase | H2O + Undecaprenyl diphosphate => H+ + Phosphate + Undecaprenyl phosphate | cytosol | - | WP_067553714.1 | -
Undecaprenyl-diphosphatase (periplasm) | H2O + Undecaprenyl diphosphate => H+ + Phosphate + Undecaprenyl phosphate | extracellular space | - | WP_067553714.1 | -
GDP-mannose phyrophosphatase | GDP-D-mannose + H2O => GMP + 2 H+ + D-Mannose 1-phosphate | cytosol | 3.6.1.21 | - | -
Mannose-1-phosphate guanylyltransferase (GDP) | GDP + H+ + D-Mannose 1-phosphate => GDP-D-mannose + Phosphate | cytosol | 2.7.7.22 | WP_067552948.1 or WP_067553191.1 | -